L-threonine biosynthesis in Mariniradius saccharolyticus AK6

Class: Amino-acid biosynthesis. Proteins placed by automatic annotation (unreviewed entries).

Sub-pathway: L-threonine from L-aspartate
Step 1 of 5: aspartate kinase (EC 2.7.2.4). Genes: C943_03226 (M7XJC6), C943_00812 (M7Y6E5)
  L-aspartate + ATP = 4-phospho-L-aspartate + ADP [RHEA:23776]
Step 1 of 5: aspartate kinase (EC 2.7.2.4); homoserine dehydrogenase (EC 1.1.1.3). Genes: C943_03242 (M7XBX5)
  L-aspartate + ATP = 4-phospho-L-aspartate + ADP [RHEA:23776]
  L-homoserine + NAD(+) = L-aspartate 4-semialdehyde + NADH + H(+) [RHEA:15757]
  L-homoserine + NADP(+) = L-aspartate 4-semialdehyde + NADPH + H(+) [RHEA:15761]
Step 2 of 5: aspartate-semialdehyde dehydrogenase (EC 1.2.1.11). Genes: asd (C943_03247, M7XBY0)
  L-aspartate 4-semialdehyde + phosphate + NADP(+) = 4-phospho-L-aspartate + NADPH + H(+) [RHEA:24284]
Step 4 of 5: homoserine kinase (EC 2.7.1.39). Genes: thrB (C943_03243, M7YCN6)
  L-homoserine + ATP = O-phospho-L-homoserine + ADP + H(+) [RHEA:13985]
Step 5 of 5: threonine synthase (EC 4.2.3.1). Genes: C943_03245 (M7XK92)
  O-phospho-L-homoserine + H2O = L-threonine + phosphate [RHEA:10840]
